Gut microbiome atlas model msp_1859: Pyrimidine metabolism
Organism: unclassified Alistipes (metagenomic species pangenome msp_1859)
43 reactions.
The model file names no subsystems; reactions are grouped by the subsystem or pathway that their identifiers have in BiGG, VMH, KEGG or MetaCyc, so a group may be only a fragment of its pathway.

- H2O + CMP → Phosphate + H+ + Cytidine in the cytosol. Cytidine-5'-monophosphate phosphohydrolase (EC 3.1.3.5, 3.1.3.5), no gene assigned.
- ATP + Cytidine → ADP + CMP in the cytosol. ATP:cytidine 5'-phosphotransferase (EC 2.7.1.48), no gene assigned.
- UTP + Cytidine → UDP + CMP in the cytosol. UTP:cytidine 5'-phosphotransferase (EC 2.7.1.48), no gene assigned.
- GTP + Cytidine → GDP + CMP in the cytosol. GTP:cytidine 5'-phosphotransferase (EC 2.7.1.48), no gene assigned.
- ITP + Cytidine → CMP + IDP in the cytosol. ITP:cytidine 5'-phosphotransferase (EC 2.7.1.48), no gene assigned.
- H2O + H+ + Cytidine → NH3 + Uridine in the cytosol. Cytidine aminohydrolase (EC 3.5.4.5), no gene assigned.
- ATP + Uridine → ADP + UMP in the cytosol. ATP:uridine 5'-phosphotransferase (EC 2.7.1.48), no gene assigned.
- ATP + UMP ⇌ ADP + UDP in the cytosol. ATP:nucleoside-phosphate phosphotransferase (EC 2.7.4.4, 2.7.4.14, 2.7.4.22, 2.7.4.-), no gene assigned.
- H2O + UMP → Phosphate + H+ + Uridine in the cytosol. Uridine 5'-monophosphate phosphohydrolase (EC 3.1.3.5, 3.1.3.5), no gene assigned.
- UTP + Uridine → UDP + UMP in the cytosol. UTP:uridine 5'-phosphotransferase (EC 2.7.1.48), no gene assigned.
- H+ + Orotidylic acid ⇌ CO2 + UMP in the cytosol. Orotidine-5'-phosphate carboxy-lyase (EC 4.1.1.23), no gene assigned.
- GTP + Uridine → GDP + UMP in the cytosol. GTP:uridine 5'-phosphotransferase (EC 2.7.1.48), no gene assigned.
- ITP + Uridine → IDP + UMP in the cytosol. ITP:uridine 5'-phosphotransferase (EC 2.7.1.48), no gene assigned.
- Phosphate + H+ + Uridine ⇌ Uracil + Ribose 1-phosphate in the cytosol. Uridine:orthophosphate ribosyltransferase (EC 2.4.2.2, 2.4.2.3), no gene assigned.
- Uracil + PRPP → PPi + UMP in the cytosol. UMP:pyrophosphate phosphoribosyltransferase (EC 2.4.2.9), no gene assigned.
- Phosphate + H+ + Deoxyuridine ⇌ Uracil + deoxyribose-1-phosphate in the cytosol. deoxyuridine:orthophosphate 2-deoxy-D-ribosyltransferase (EC 2.4.2.1, 2.4.2.4, 2.4.2.23, 2.4.2.2), no gene assigned.
- dGTP + Uridine → UMP + dGDP in the cytosol. dGTP:uridine 5'-phosphotransferase (EC 2.7.1.48), no gene assigned.
- Uridine + dUTP → UMP + dUDP in the cytosol. dUTP:uridine 5'-phosphotransferase (EC 2.7.1.48), no gene assigned.
- ATP + dUMP ⇌ ADP + dUDP in the cytosol. ATP:dTMP phosphotransferase (EC 2.7.4.4, 2.7.4.9), no gene assigned.
- dGTP + Cytidine → CMP + dGDP in the cytosol. dGTP:cytidine 5'-phosphotransferase (EC 2.7.1.48), no gene assigned.
- dUTP + Cytidine → CMP + dUDP in the cytosol. dUTP:cytidine 5'-phosphotransferase (EC 2.7.1.48), no gene assigned.
- ATP + CMP ⇌ ADP + CDP in the cytosol. ATP:CMP phosphotransferase (EC 2.7.4.14), no gene assigned.
- ATP + NH3 + UTP ⇌ ADP + Phosphate + CTP + 2 H+ in the cytosol. UTP:ammonia ligase(ADP-forming) (EC 6.3.4.2), no gene assigned.
- H2O + ATP + L-Glutamine + UTP → ADP + Phosphate + L-Glutamate + CTP + 2 H+ in the cytosol. UTP:ammonia ligase(ADP-forming) (EC 6.3.4.2), no gene assigned.
- H2O + 2 ATP + L-Glutamine + H2CO3 → 2 ADP + Phosphate + L-Glutamate + H+ + Carbamoylphosphate in the cytosol. Carbon-dioxide:L-glutamine amido-ligase (ADP-forming, (EC 6.3.5.5), no gene assigned.
- L-Aspartate + Carbamoylphosphate → Phosphate + 2 H+ + N-Carbamoyl-L-aspartate in the cytosol. Carbamoyl-phosphate:L-aspartate carbamoyltransferase (EC 2.1.3.2), no gene assigned.
- H2O + S-Dihydroorotate ⇌ H+ + N-Carbamoyl-L-aspartate in the cytosol. (S)-Dihydroorotate amidohydrolase (EC 3.5.2.3), no gene assigned.
- ATP + dTMP ⇌ ADP + dTDP in the cytosol. ATP:dTMP phosphotransferase (EC 2.7.4.12, 2.7.4.9), no gene assigned.
- H2O + H+ + Deoxycytidine → NH3 + Deoxyuridine in the cytosol. Deoxycytidine aminohydrolase (EC 3.5.4.14, 3.5.4.5), no gene assigned.
- ATP + Deoxyuridine → ADP + dUMP in the cytosol. ATP:deoxyuridine 5'-phosphotransferase (EC 2.7.1.21), no gene assigned.
- H2O + dUMP → Phosphate + H+ + Deoxyuridine in the cytosol. 5'-nucleotidase (dUMP) (EC 3.1.3.5, 3.1.3.5), no gene assigned.
- H2O + 2',3'-Cyclic UMP → 3'-UMP in the cytosol. 2',3'-Cyclic UMP 3'-nucleotidohydrolase (EC 3.1.4.16), no gene assigned.
- H2O + 3'-UMP → Phosphate + H+ + Uridine in the cytosol. Uridine 3'-monophosphate phosphohydrolase (EC 3.1.3.6), no gene assigned.
- H2O + 2',3'-Cyclic CMP → 3'-CMP in the cytosol. 2',3'-Cyclic CMP 3'-nucleotidohydrolase (EC 3.1.4.16), no gene assigned.
- H2O + 3'-CMP → Phosphate + H+ + Cytidine in the cytosol. Cytidine 3'-phosphate phosphohydrolase (EC 3.1.3.6), no gene assigned.
- UTP + trdrd → H2O + dUTP + trdox in the cytosol. Ribonucleotide reductase: UTP (EC 1.17.4.2), no gene assigned.
- H2O + dUTP → PPi + dUMP in the cytosol. dUTP nucleotidohydrolase (EC 3.6.1.19, 3.6.1.23), no gene assigned.
- NADP + trdrd → NADPH + H+ + trdox in the cytosol. TRDR (EC 1.6.4.5, 1.8.1.9), no gene assigned.
- UDP + trdrd → H2O + dUDP + trdox in the cytosol. 2'-Deoxyuridine 5'-diphosphate:oxidized-thioredoxin (EC 1.17.4.1), no gene assigned.
- O2 + S-Dihydroorotate → H2O2 + Orotate in the cytosol. (S)-Dihydroorotate:oxygen oxidoreductase (EC 1.3.3.1, 1.3.99.11), no gene assigned.
- NADH + H+ + Orotate → NAD + S-Dihydroorotate in the cytosol. (S)-Dihydroorotate:(acceptor) oxidoreductase (EC 1.3.1.14, 1.3.99.11, 1.3.3.2), no gene assigned.
- S-Dihydroorotate + Chinone → Orotate + Quinol in the cytosol. (S)-dihydroorotate:quinone oxidoreductase (EC 1.3.5.2), no gene assigned.
- PRPP + Orotate → PPi + Orotidylic acid in the cytosol. Orotidine-5'-phosphate:pyrophosphate phosphoribosyltransferase (EC 2.4.2.10), no gene assigned.